Pathway: diltiazem pharmacodynamics pathway
Species: Sus scrofa
Database: Rat Genome Database Pathway Ontology annotations
Description: The pathway of diltiazem-target interaction and of the biochemical or physiological responses to drug. The drug is an L-type calcium channel blocker used in the treatment of hypertension and other cardiovascular conditions. Genetic variations can cause differences in the response of the organism to the drug.
Identifier: PW:0002078
Parent terms: is a diltiazem drug pathway
Evidence codes: ISO sequence orthology

Genes annotated directly: ISO from SMPDB (60):
- ABCC8 (ATP binding cassette subfamily C member 8)
- ABCC9 (ATP binding cassette subfamily C member 9)
- ADRB1 (adrenoceptor beta 1)
- AGTR1 (angiotensin II receptor type 1)
- ALG10 (ALG10 alpha-1,2-glucosyltransferase)
- ATP1A1 (ATPase Na+/K+ transporting subunit alpha 1)
- ATP1A2 (ATPase Na+/K+ transporting subunit alpha 2)
- ATP1A3 (ATPase Na+/K+ transporting subunit alpha 3)
- ATP1A4 (ATPase Na+/K+ transporting subunit alpha 4)
- ATP1B1 (ATPase Na+/K+ transporting subunit beta 1)
- ATP1B2 (ATPase Na+/K+ transporting subunit beta 2)
- ATP1B3 (ATPase Na+/K+ transporting subunit beta 3)
- ATP1B4 (ATPase Na+/K+ transporting family member beta 4)
- ATP2A2 (ATPase sarcoplasmic/endoplasmic reticulum Ca2+ transporting 2)
- CACNA1C (calcium voltage-gated channel subunit alpha1 C)
- CACNA1G (calcium voltage-gated channel subunit alpha1 G)
- CACNA1H (calcium voltage-gated channel subunit alpha1 H)
- CACNA2D2 (calcium voltage-gated channel auxiliary subunit alpha2delta 2)
- CACNB1 (calcium voltage-gated channel auxiliary subunit beta 1)
- CALM1 (calmodulin 1)
- CHRM2 (cholinergic receptor muscarinic 2)
- DLG1 (discs large MAGUK scaffold protein 1)
- FXYD2 (FXYD domain containing ion transport regulator 2)
- HCN4 (hyperpolarization activated cyclic nucleotide gated potassium channel 4)
- ITPR1 (inositol 1,4,5-trisphosphate receptor type 1)
- KCNA5 (potassium voltage-gated channel subfamily A member 5)
- KCND3 (potassium voltage-gated channel subfamily D member 3)
- KCNE1 (potassium voltage-gated channel subfamily E regulatory subunit 1)
- KCNE2 (potassium voltage-gated channel subfamily E regulatory subunit 2)
- KCNH2 (potassium voltage-gated channel subfamily H member 2)
- KCNIP2 (potassium voltage-gated channel interacting protein 2)
- KCNJ11 (potassium inwardly rectifying channel subfamily J member 11)
- KCNJ2 (potassium inwardly rectifying channel subfamily J member 2)
- KCNJ3 (potassium inwardly rectifying channel subfamily J member 3)
- KCNJ4 (potassium inwardly rectifying channel subfamily J member 4)
- KCNJ5 (potassium inwardly rectifying channel subfamily J member 5)
- KCNJ8 (potassium inwardly rectifying channel subfamily J member 8)
- KCNK1 (potassium two pore domain channel subfamily K member 1)
- KCNQ1 (potassium voltage-gated channel subfamily Q member 1)
- MYLK (myosin light chain kinase)
- PLCB1 (phospholipase C beta 1)
- PLN (phospholamban)
- PRKACA (protein kinase cAMP-activated catalytic subunit alpha)
- PRKAR1A (protein kinase cAMP-dependent type I regulatory subunit alpha)
- RYR2 (ryanodine receptor 2)
- SCN5A (sodium voltage-gated channel alpha subunit 5)
- SLC8A1 (solute carrier family 8 member A1)
- SNTA1 (syntrophin alpha 1)
- SNTB1 (syntrophin beta 1)
- SNTB2 (syntrophin beta 2)
- TNNC1 (troponin C1, slow skeletal and cardiac type)
- TNNC2 (troponin C2, fast skeletal type)
- TNNI1 (troponin I1, slow skeletal type)
- TNNI2 (troponin I2, fast skeletal type)
- TNNI3 (troponin I3, cardiac type)
- TNNT1 (troponin T1, slow skeletal type)
- TNNT2 (troponin T2, cardiac type)
- TNNT3 (troponin T3, fast skeletal type)
- TPM1 (tropomyosin 1)
- TPM2 (tropomyosin 2)
